MapMan bin: Photosynthesis > photophosphorylation > photosystem I > assembly and maintenance
Species: Setaria italica
Database: MapMan bin assignment (PLAZA 5.0)
Identifier: 1.1.4.3
Parent bin: Photosynthesis > photophosphorylation > photosystem I
Child terms with annotated genes: Photosynthesis > photophosphorylation > photosystem I > assembly and maintenance > assembly factor (HCF101) (1); Photosynthesis > photophosphorylation > photosystem I > assembly and maintenance > assembly factor (PPD1) (2); Photosynthesis > photophosphorylation > photosystem I > assembly and maintenance > assembly factor (YCF3) (1); Photosynthesis > photophosphorylation > photosystem I > assembly and maintenance > assembly factor (YCF4) (2); Photosynthesis > photophosphorylation > photosystem I > assembly and maintenance > assembly factor (PYG7) (1); Photosynthesis > photophosphorylation > photosystem I > assembly and maintenance > assembly factor (Y3IP1) (1); Photosynthesis > photophosphorylation > photosystem I > assembly and maintenance > assembly factor (PSA2) (1); Photosynthesis > photophosphorylation > photosystem I > assembly and maintenance > assembly factor (PSA3) (1)

Photosynthesis > photophosphorylation > photosystem I > assembly and maintenance > assembly factor (HCF101) (1):
Seita.5G299100

Photosynthesis > photophosphorylation > photosystem I > assembly and maintenance > assembly factor (PPD1) (2):
Seita.3G333700 Seita.9G291000

Photosynthesis > photophosphorylation > photosystem I > assembly and maintenance > assembly factor (YCF3) (1):
Seita.J020000

Photosynthesis > photophosphorylation > photosystem I > assembly and maintenance > assembly factor (YCF4) (2):
Seita.J012800, Seita.J021100

Photosynthesis > photophosphorylation > photosystem I > assembly and maintenance > assembly factor (PYG7) (1):
- Seita.2G308700

Photosynthesis > photophosphorylation > photosystem I > assembly and maintenance > assembly factor (Y3IP1) (1):
- Seita.5G348300

Photosynthesis > photophosphorylation > photosystem I > assembly and maintenance > assembly factor (PSA2) (1):
Seita.6G176000

Photosynthesis > photophosphorylation > photosystem I > assembly and maintenance > assembly factor (PSA3) (1):
Seita.2G410100
